Organism: Acinetobacter pseudolwoffii. Proteins placed by automatic annotation (unreviewed entries).

Member: 3-deoxy-8-phosphooctulonate synthase (EC 2.5.1.55). Genes: kdsA (F906_01078, N9M419)
  D-arabinose 5-phosphate + phosphoenolpyruvate + H2O = 3-deoxy-alpha-D-manno-2-octulosonate-8-phosphate + phosphate [RHEA:14053]
Member: Kdo2-lipid IVA acyltransferase (EC 2.3.1.241). Genes: lpxL (F906_02310, N9M5B6)
  an alpha-Kdo-(2->4)-alpha-Kdo-(2->6)-lipid IVA + a fatty acyl-[ACP] = an alpha-Kdo-(2->4)-alpha-Kdo-(2->6)-(acyl)-lipid IVA + holo-[ACP] [RHEA:69396]

Pathway: lipopolysaccharide biosynthesis (bacterial outer membrane biogenesis) in Acinetobacter pseudolwoffii.
